pyrimidine deoxyribonucleotides de novo biosynthesis I

Organism: Rosa chinensis
Source: RchinensisCyc enzyme list, placed on PMN pathways by enzyme name (computationally predicted pathway/genome database)

Steps:
1. UDP + a reduced thioredoxin => dUDP + an oxidized thioredoxin + H2O (EC 1.17.4.1; UDPREDUCT-RXN)
   enzyme: ribonucleoside-diphosphate reductase, encoded by RcHm_v2.0_Chr2g0175591, RcHm_v2.0_Chr1g0381081, RcHm_v2.0_Chr5g0007381, RcHm_v2.0_Chr7g0214501, RcHm_v2.0_Chr2g0120091, RcHm_v2.0_Chr5g0009181, RcHm_v2.0_Chr1g0314231, RcHm_v2.0_Chr4g0385701, RcHm_v2.0_Chr4g0418551
2. ATP + dUDP => ADP + dUTP (EC 2.7.4.6; DUDPKIN-RXN)
   no enzyme is linked to this step in the database
3. dUTP + H2O => H+ + dUMP + diphosphate (EC 3.6.1.23, 3.6.1.9; DUTP-PYROP-RXN)
   enzyme: dUTP diphosphatase, encoded by RcHm_v2.0_Chr6g0245811, RcHm_v2.0_Chr6g0300871
4. a 5,10-methylenetetrahydrofolate + dUMP => dTMP + a 7,8-dihydrofolate (EC 2.1.1.45; THYMIDYLATESYN-RXN)
   enzyme: thymidylate synthase, encoded by RcHm_v2.0_Chr6g0265641
5. ATP + dTMP => ADP + dTDP (EC 2.7.4.12, 2.7.4.13, 2.7.4.9; DTMPKI-RXN)
   enzyme: dTMP kinase, encoded by RcHm_v2.0_Chr2g0174641, RcHm_v2.0_Chr4g0426331
6. ATP + dTDP => ADP + dTTP (EC 2.7.4.6; DTDPKIN-RXN)
   no enzyme is linked to this step in the database
7. H2O + CTP => H+ + phosphate + CDP (EC 3.6.1.15; RXN-12195)
   no enzyme is linked to this step in the database
8. CDP + a reduced thioredoxin => dCDP + an oxidized thioredoxin + H2O (EC 1.17.4.1; CDPREDUCT-RXN)
   enzyme: ribonucleoside-diphosphate reductase, encoded by RcHm_v2.0_Chr2g0175591, RcHm_v2.0_Chr1g0381081, RcHm_v2.0_Chr5g0007381, RcHm_v2.0_Chr7g0214501, RcHm_v2.0_Chr2g0120091, RcHm_v2.0_Chr5g0009181, RcHm_v2.0_Chr1g0314231, RcHm_v2.0_Chr4g0385701, RcHm_v2.0_Chr4g0418551
9. ATP + dCDP => ADP + dCTP (EC 2.7.4.6; DCDPKIN-RXN)
   no enzyme is linked to this step in the database

Genes (14): RcHm_v2.0_Chr2g0175591, RcHm_v2.0_Chr1g0381081, RcHm_v2.0_Chr5g0007381, RcHm_v2.0_Chr7g0214501, RcHm_v2.0_Chr2g0120091, RcHm_v2.0_Chr5g0009181, RcHm_v2.0_Chr1g0314231, RcHm_v2.0_Chr4g0385701, RcHm_v2.0_Chr4g0418551, RcHm_v2.0_Chr6g0245811, RcHm_v2.0_Chr6g0300871, RcHm_v2.0_Chr6g0265641, RcHm_v2.0_Chr2g0174641, RcHm_v2.0_Chr4g0426331

Identifier: PWY-7184
Pathway class: Metabolic Clusters; Pyrimidine Deoxyribonucleotide De Novo Biosynthesis
Part of: superpathway of pyrimidine deoxyribonucleotides de novo biosynthesis; superpathway of pyrimidine deoxyribonucleotides de novo biosynthesis (E. coli)
Evidence in the reference record: experimental

Summary (from the reference record of this pathway):
General Background Pyrimidine and purine nucleoside triphosphates are the activated precursors of DNA and RNA. The pyrimidine deoxyribonucleoside triphosphates dCTP and dTTP are incorporated into DNA while the ribonucleoside triphosphates CTP and UTP are incorporated into RNA. In addition, their diphosphates form activated derivatives of other molecules, such as UDP-α-D-glucose, CMP-3-deoxy-β-D-manno-octulosonate and dTDP-α-D-fucopyranose, for use in biosynthesis of polysaccharides, glycoproteins and phospholipids [PMID 9576794, 12369616, 16024685, 16669783]. In addition to de novo biosynthesis, salvage pathways reutilize exogenous free bases and nucleosides and some of the resulting pyrimidine nucleotides can enter the de novo biosynthesis pathways (see pyrimidine ribonucleosides salvage I, pyrimidine nucleobases salvage I and pyrimidine deoxyribonucleosides salvage). The de novo biosynthetic pathways consume relatively large amounts of high energy phosphate and reducing power, and thus organisms prefer to use salvage pathways when possible. However, the de novo biosynthetic pathways are necessary when exogenous precursors are limiting. In order to conserve resources, the de novo pathways are regulated both by allosteric enzymes and at the gene expression level. These essential, evolutionarily conserved biosynthetic and salvage pathways are found in both prokaryotes and eukaryotes. About This Pathway The pathway shown here illustrates the most common route in which pyrimidine ribonucleotides (CDP and UDP) are converted to their corresponding deoxyribonucleotides, and the DNA-specific thymine deoxyribonucleoside triphosphate dTTP is formed. It is found in archaea, bacteria, fungi, plants and animals. Deoxyribonucleotides are synthesized by reduction of ribonucleotides at the C2' position, which in this pathway is catalyzed by the rate-limiting enzyme EC 1.17.4.1, ribonucleoside-diphosphate reductase. Since this enzyme, which plays a central role in DNA replication and repair, can only perform the reduction of nucleoside-diphosphates, the conversion of the product of de novo biosynthesis, UMP, to a deoxyuridine form requires phosphorylation to UDP followed by reduction to dUDP. Likewise, reduction of the first cytidine-nucleotide that is formed de novo, CTP, to a deoxycytidine form requires dephosphorylation to CDP followed by reduction to dCDP. Formation of the DNA-specific end product dTTP requires reductive methylation of dUMP to dTMP by 5,10-methylenetetrahydropteroyl mono-L-glutamate catalyzed by thymidylate synthase, EC 2.1.1.45 (some organisms have an alternative enzyme, as described in pyrimidine deoxyribonucleotides de novo biosynthesis III). The enzyme only accepts the mono-phosphorylated form dUMP. Thus, the first deoxyuridine nucleotide that is formed, dUDP, needs to be converted to the monophosphate form before it can be reduced/methylated. This is achieved in two steps - phosphorylation to dUTP, followed by the removal of a diphosphate group, resulting in dUMP. Once dTMP is formed, two phosphorylations follow to form dTTP. The first step is catalyzed by the highly specific thymidylate kinase, while the second step is catalyzed by the broad substrate range enzyme nucleoside diphosphate kinase. In organisms that contain the enzyme dCTP deaminase (EC 3.5.4.13"), a second route forms dUMP from dCDP (see pyrimidine deoxyribonucleotides de novo biosynthesis II).
